GDP-L-fucose biosynthesis via de novo pathway in Aphanomyces stellatus

Class: Nucleotide-sugar biosynthesis. Proteins placed by automatic annotation (unreviewed entries).

Other members. Genes: Aste57867_21568 (ASTE57867_21568, A0A485LIH9)
